Organism: Mus musculus (translated from human by orthology)

Regulation collected from pathway and interaction resources:
Signalling regulators without a cited paper, each activates [this gene product]: Ifngr1 [Cui2007, Wang]
Binding partners, no direction known: Cntn2 [Cui2007, Wang]; Ctnnb1 [BioGRID, HINT, HPRD, IntAct; PMID 18835279, 12874278, 33961781, 20211142]; Lin7a [Cui2007, Wang]; Q8R434 [ELM, HINT, LMPID; PMID 19635485]; Tcea2 [HPRD, SPIKE; PMID 16169070]

Target: Tax1bp3
Identifier: Q9DBG9
Protein name: Tax1-binding protein 3